Tryptophan metabolism in Escherichia coli ERR2221221
Subsystem of AGORA2 Escherichia coli ERR2221221, a genome-scale metabolic model of Escherichia coli ERR2221221, version 2.01. It holds 11 reactions and 9 genes.

- 2 Acetyl-CoA <-> Acetoacetyl-CoA + CoA in the cytosol. Acetyl Coenzyme A C-Acetyltransferase (EC 2.3.1.9), encoded by (ERR2221221.contigs.RAST.CDS.4732 or ERR2221221.contigs.RAST.CDS.4606 or ERR2221221.contigs.RAST.CDS.1098) or (ERR2221221.contigs.RAST.CDS.85 or ERR2221221.contigs.RAST.CDS.4606 or ERR2221221.contigs.RAST.CDS.1098 or ERR2221221.contigs.RAST.CDS.4732).
- chorismate + L-glutamine -> anthranilate + L-glutamate + H+ + Pyruvate in the cytosol. anthranilate synthase (EC 4.1.3.27), encoded by ERR2221221.contigs.RAST.CDS.1415 and ERR2221221.contigs.RAST.CDS.1416.
- anthranilate + 5-Phospho-alpha-D-ribose 1-diphosphate -> Diphosphate + N-(5-Phospho-D-ribosyl)anthranilate in the cytosol. anthranilate phosphoribosyltransferase (EC 2.4.2.18), encoded by ERR2221221.contigs.RAST.CDS.1415.
- N-(5-Phospho-D-ribosyl)anthranilate <-> 1-(2-Carboxyphenylamino)-1-deoxy-D-ribulose 5-phosphate in the cytosol. phosphoribosylanthranilate isomerase (EC 5.3.1.24), encoded by ERR2221221.contigs.RAST.CDS.1414.
- 1-(2-Carboxyphenylamino)-1-deoxy-D-ribulose 5-phosphate + H+ -> C-(3-Indolyl)-glycerol 3-phosphate + CO2 + H2O in the cytosol. indole-3-glycerol-phosphate synthase (EC 4.1.1.48), encoded by ERR2221221.contigs.RAST.CDS.1414.
- C-(3-Indolyl)-glycerol 3-phosphate + L-serine -> Glyceraldehyde 3-phosphate + H2O + L-tryptophan in the cytosol. tryptophan synthase (indoleglycerol phosphate) (EC 4.2.1.20), encoded by ERR2221221.contigs.RAST.CDS.1412 and ERR2221221.contigs.RAST.CDS.1413.
- C-(3-Indolyl)-glycerol 3-phosphate <-> Glyceraldehyde 3-phosphate + Indole in the cytosol. (1S,2R)-1-C-(indol-3-yl)glycerol 3-phosphate (EC 4.2.1.20), encoded by ERR2221221.contigs.RAST.CDS.1413 and ERR2221221.contigs.RAST.CDS.1412.
- Indole + L-serine -> H2O + L-tryptophan in the cytosol. tryptophan synthase (indole) (EC 4.2.1.122, 4.2.1.20), encoded by ERR2221221.contigs.RAST.CDS.1413 and ERR2221221.contigs.RAST.CDS.1412.
- O2 + L-tryptophan -> CO2 + H2O + Indole-3-acetamide in the cytosol. Tryptophan 2-monooxygenase (EC 1.13.12.3), no gene assigned.
- H2O + L-tryptophan -> Indole + Ammonium + Pyruvate in the cytosol. Tryptophanase (L-tryptophan) irreversible, no gene assigned.
- chorismate + Ammonium -> anthranilate + H2O + H+ + Pyruvate in the cytosol. anthranilate synthase 2 (EC 4.1.3.27), encoded by ERR2221221.contigs.RAST.CDS.1416 and ERR2221221.contigs.RAST.CDS.1415.